One subsystem of Hypericibacter-adhaerens (paromita98/RECONSTRUCTION-OF-GENOME-SCALE-METABOLIC-MODEL), a genome-scale metabolic model of Hypericibacter adhaerens: 4 reactions and 1 gene.

1. ATP:L-methionine S-adenosyltransferase, EC 2.5.1.6, 2.4.2.13
   H2O + ATP + L-Methionine -> PPi + Phosphate + H+ + S-Adenosyl-L-methionine  (cytosol)
   Genes: NZ_CP042582_1_5832907_5834070

2. S-adenosyl-L-methionine methylthioadenosine-lyase (1-aminocyclopropane-1-carboxylate-forming), EC 4.4.1.14
   S-Adenosyl-L-methionine <-> H+ + 5-Methylthioadenosine + 1-Aminocyclopropane-1-carboxylate  (cytosol)

3. 1-aminocyclopropane-1-carboxylate oxygenase (ethylene-forming), EC 1.14.17.4
   O2 + L-Ascorbate + 1-Aminocyclopropane-1-carboxylate <-> 2 H2O + CO2 + Dehydroascorbate + HCN + Ethylene  (cytosol)

4. ATP:L-selenomethione S-adenosyltransferase, EC 2.5.1.6, 2.4.2.13
   H2O + ATP + Selenomethionine -> PPi + Phosphate + H+ + Se-Adenosylselenomethionine  (cytosol)
   Genes: NZ_CP042582_1_5832907_5834070

Subsystem: ethylene biosynthesis I (plants)